Metabolism of xenobiotics by cytochrome P450 - Astyanax mexicanus (Mexican tetra)
KEGG pathway amex00980
Organism: Astyanax mexicanus (Mexican tetra) (Eukaryotes > Animals > Fishes > Characiformes)
Derived from the reference map by orthology, which does not show that the pathway is active here.
Class: Metabolism > Xenobiotics biodegradation and metabolism

Reactions
  (1R,2S)-Naphthalene 1,2-oxide => (1R)-Hydroxy-(2R)-glutathionyl-1,2-dihydronaphthalene. (1R,2S)-Naphthalene 1,2-oxide + Glutathione <=> (1R)-Hydroxy-(2R)-glutathionyl-1,2-dihydronaphthalene (R07002, EC 2.5.1.18). Catalysed by glutathione S-transferase: mgst2 (103021311), 103023854, 103025109, 103025412, 103032768, mgst1.1 (103033581), gsta.1 (103033890), 103036743, gstt1a (103038409), 103042111, 103042430, mgst3b (103043280), gstr (111188250), gstt2 (111192043); glutathione S-transferase kappa 1: gstk1 (103043665); glutathione S-transferase P: 103038276.
  (1R,2S)-Naphthalene 1,2-oxide => 1,2-Dihydronaphthalene-1,2-diol. (1R,2S)-Naphthalene 1,2-oxide + H2O <=> 1,2-Dihydronaphthalene-1,2-diol (R07013, EC 3.3.2.9). Catalysed by microsomal epoxide hydrolase: ephx5 (103024088), ephx1 (103040834).
  1,2-Dihydronaphthalene-1,2-diol => Naphthalene-1,2-diol. 1,2-Dihydronaphthalene-1,2-diol + NADP+ <=> Naphthalene-1,2-diol + NADPH + H+ (R07015, EC 1.3.1.20). Catalysed by dihydrodiol dehydrogenase / D-xylose 1-dehydrogenase (NADP): dhdh.2 (103045107), 103045417.
  (1S,2R)-Naphthalene 1,2-oxide => (1R)-Glutathionyl-(2R)-hydroxy-1,2-dihydronaphthalene. (1S,2R)-Naphthalene 1,2-oxide + Glutathione <=> (1R)-Glutathionyl-(2R)-hydroxy-1,2-dihydronaphthalene (R07003, EC 2.5.1.18). Catalysed by glutathione S-transferase: mgst2, 103023854, 103025109, 103025412, 103032768, mgst1.1, gsta.1, 103036743, gstt1a, 103042111, 103042430, mgst3b, gstr, gstt2; glutathione S-transferase kappa 1: gstk1; glutathione S-transferase P: 103038276.
  (1S,2R)-Naphthalene 1,2-oxide => (1S)-Hydroxy-(2S)-glutathionyl-1,2-dihydronaphthalene. (1S,2R)-Naphthalene 1,2-oxide + Glutathione <=> (1S)-Hydroxy-(2S)-glutathionyl-1,2-dihydronaphthalene (R07004, EC 2.5.1.18). Catalysed by glutathione S-transferase: mgst2, 103023854, 103025109, 103025412, 103032768, mgst1.1, gsta.1, 103036743, gstt1a, 103042111, 103042430, mgst3b, gstr, gstt2; glutathione S-transferase kappa 1: gstk1; glutathione S-transferase P: 103038276.
  (1S,2R)-Naphthalene 1,2-oxide => 1,2-Dihydronaphthalene-1,2-diol. (1S,2R)-Naphthalene 1,2-oxide + H2O <=> 1,2-Dihydronaphthalene-1,2-diol (R07014, EC 3.3.2.9). Catalysed by microsomal epoxide hydrolase: ephx5, ephx1.
  1-Nitronaphthalene-7,8-oxide => 1-Nitro-7-hydroxy-8-glutathionyl-7,8-dihydronaphthalene. 1-Nitronaphthalene-7,8-oxide + Glutathione <=> 1-Nitro-7-hydroxy-8-glutathionyl-7,8-dihydronaphthalene (R07023, EC 2.5.1.18). Catalysed by glutathione S-transferase: mgst2, 103023854, 103025109, 103025412, 103032768, mgst1.1, gsta.1, 103036743, gstt1a, 103042111, 103042430, mgst3b, gstr, gstt2; glutathione S-transferase kappa 1: gstk1; glutathione S-transferase P: 103038276.
  1-Nitronaphthalene-7,8-oxide => 1-Nitro-7-glutathionyl-8-hydroxy-7,8-dihydronaphthalene. 1-Nitronaphthalene-7,8-oxide + Glutathione <=> 1-Nitro-7-glutathionyl-8-hydroxy-7,8-dihydronaphthalene (R07024, EC 2.5.1.18). Catalysed by glutathione S-transferase: mgst2, 103023854, 103025109, 103025412, 103032768, mgst1.1, gsta.1, 103036743, gstt1a, 103042111, 103042430, mgst3b, gstr, gstt2; glutathione S-transferase kappa 1: gstk1; glutathione S-transferase P: 103038276.
  1-Nitronaphthalene-5,6-oxide => 1-Nitro-5-hydroxy-6-glutathionyl-5,6-dihydronaphthalene. 1-Nitronaphthalene-5,6-oxide + Glutathione <=> 1-Nitro-5-hydroxy-6-glutathionyl-5,6-dihydronaphthalene (R07025, EC 2.5.1.18). Catalysed by glutathione S-transferase: mgst2, 103023854, 103025109, 103025412, 103032768, mgst1.1, gsta.1, 103036743, gstt1a, 103042111, 103042430, mgst3b, gstr, gstt2; glutathione S-transferase kappa 1: gstk1; glutathione S-transferase P: 103038276.
  1-Nitronaphthalene-5,6-oxide => 1-Nitro-5-glutathionyl-6-hydroxy-5,6-dihydronaphthalene. 1-Nitronaphthalene-5,6-oxide + Glutathione <=> 1-Nitro-5-glutathionyl-6-hydroxy-5,6-dihydronaphthalene (R07026, EC 2.5.1.18). Catalysed by glutathione S-transferase: mgst2, 103023854, 103025109, 103025412, 103032768, mgst1.1, gsta.1, 103036743, gstt1a, 103042111, 103042430, mgst3b, gstr, gstt2; glutathione S-transferase kappa 1: gstk1; glutathione S-transferase P: 103038276.
  1-Nitronaphthalene-5,6-oxide => 1-Nitro-5,6-dihydroxy-dihydronaphthalene. 1-Nitronaphthalene-5,6-oxide + H2O <=> 1-Nitro-5,6-dihydroxy-dihydronaphthalene (R07027, EC 3.3.2.9). Catalysed by microsomal epoxide hydrolase: ephx5, ephx1.
  Bromobenzene-3,4-oxide => 3,4-Dihydro-3-hydroxy-4-S-glutathionyl bromobenzene. Bromobenzene-3,4-oxide + Glutathione <=> 3,4-Dihydro-3-hydroxy-4-S-glutathionyl bromobenzene (R07069, EC 2.5.1.18). Catalysed by glutathione S-transferase: mgst2, 103023854, 103025109, 103025412, 103032768, mgst1.1, gsta.1, 103036743, gstt1a, 103042111, 103042430, mgst3b, gstr, gstt2; glutathione S-transferase kappa 1: gstk1; glutathione S-transferase P: 103038276.
  Bromobenzene-3,4-oxide => Bromobenzene-3,4-dihydrodiol. Bromobenzene-3,4-oxide + H2O <=> Bromobenzene-3,4-dihydrodiol (R07071, EC 3.3.2.9). Catalysed by microsomal epoxide hydrolase: ephx5, ephx1.
  Bromobenzene-2,3-oxide => 2,3-Dihydro-2-S-glutathionyl-3-hydroxy bromobenzene. Bromobenzene-2,3-oxide + Glutathione <=> 2,3-Dihydro-2-S-glutathionyl-3-hydroxy bromobenzene (R07070, EC 2.5.1.18). Catalysed by glutathione S-transferase: mgst2, 103023854, 103025109, 103025412, 103032768, mgst1.1, gsta.1, 103036743, gstt1a, 103042111, 103042430, mgst3b, gstr, gstt2; glutathione S-transferase kappa 1: gstk1; glutathione S-transferase P: 103038276.
  Bromobenzene-2,3-oxide => Bromobenzene-2,3-dihydrodiol. Bromobenzene-2,3-oxide + H2O <=> Bromobenzene-2,3-dihydrodiol (R07072, EC 3.3.2.9). Catalysed by microsomal epoxide hydrolase: ephx5, ephx1.
  Benzo[a]pyrene => Benzo[a]pyrene-4,5-oxide + Benzo[a]pyrene-9,10-oxide + Benzo[a]pyrene-7,8-oxide. Benzo[a]pyrene + NADPH + Oxygen + H+ <=> Benzo[a]pyrene-9,10-oxide + NADP+ + H2O (R07079, EC 1.14.14.1). Catalysed by cytochrome P450 family 1 subfamily B1: cyp1b1 (103036816).
  Benzo[a]pyrene-7,8-oxide => Benzo[a]pyrene-7,8-dihydrodiol. Benzo[a]pyrene-7,8-oxide + H2O <=> Benzo[a]pyrene-7,8-dihydrodiol (R07082, EC 3.3.2.9). Catalysed by microsomal epoxide hydrolase: ephx5, ephx1.
  Benzo[a]pyrene-7,8-dihydrodiol => 7,8-Dihydro-7-hydroxy-8-S-glutathionyl-benzo[a]pyrene. Benzo[a]pyrene-7,8-dihydrodiol + Glutathione <=> 7,8-Dihydro-7-hydroxy-8-S-glutathionyl-benzo[a]pyrene + H2O (R07084, EC 2.5.1.18). Catalysed by glutathione S-transferase: mgst2, 103023854, 103025109, 103025412, 103032768, mgst1.1, gsta.1, 103036743, gstt1a, 103042111, 103042430, mgst3b, gstr, gstt2; glutathione S-transferase kappa 1: gstk1; glutathione S-transferase P: 103038276.
  Benzo[a]pyrene-7,8-dihydrodiol => Benzo[a]pyrene-7,8-dihydrodiol-9,10-oxide. Benzo[a]pyrene-7,8-dihydrodiol + NADPH + Oxygen + H+ <=> Benzo[a]pyrene-7,8-dihydrodiol-9,10-oxide + NADP+ + H2O (R07085, EC 1.14.14.1). Catalysed by cytochrome P450 family 1 subfamily B1: cyp1b1.
  9-Hydroxybenzo[a]pyrene => 9-Hydroxybenzo[a]pyrene-4,5-oxide. 9-Hydroxybenzo[a]pyrene + NADPH + Oxygen + H+ <=> 9-Hydroxybenzo[a]pyrene-4,5-oxide + NADP+ + H2O (R07087, EC 1.14.14.1). Catalysed by cytochrome P450 family 1 subfamily B1: cyp1b1.
  Benzo[a]pyrene-4,5-oxide => 4,5-Dihydro-4-hydroxy-5-S-glutathionyl-benzo[a]pyrene. Benzo[a]pyrene-4,5-oxide + Glutathione <=> 4,5-Dihydro-4-hydroxy-5-S-glutathionyl-benzo[a]pyrene (R07083, EC 2.5.1.18). Catalysed by glutathione S-transferase: mgst2, 103023854, 103025109, 103025412, 103032768, mgst1.1, gsta.1, 103036743, gstt1a, 103042111, 103042430, mgst3b, gstr, gstt2; glutathione S-transferase kappa 1: gstk1; glutathione S-transferase P: 103038276.
  Benzo[a]pyrene => Benzo[a]pyrene-4,5-oxide + Benzo[a]pyrene-9,10-oxide + Benzo[a]pyrene-7,8-oxide. Benzo[a]pyrene + NADPH + Oxygen + H+ <=> Benzo[a]pyrene-7,8-oxide + NADP+ + H2O (R07080, EC 1.14.14.1). Catalysed by cytochrome P450 family 1 subfamily B1: cyp1b1.
  Benzo[a]pyrene => Benzo[a]pyrene-4,5-oxide + Benzo[a]pyrene-9,10-oxide + Benzo[a]pyrene-7,8-oxide. Benzo[a]pyrene + NADPH + Oxygen + H+ <=> Benzo[a]pyrene-4,5-oxide + NADP+ + H2O (R07081, EC 1.14.14.1). Catalysed by cytochrome P450 family 1 subfamily B1: cyp1b1.
  2,2-Dichloroacetaldehyde => S-(2,2-Dichloro-1-hydroxy)ethyl glutathione. 2,2-Dichloroacetaldehyde + Glutathione <=> S-(2,2-Dichloro-1-hydroxy)ethyl glutathione (R07091, EC 2.5.1.18). Catalysed by glutathione S-transferase: mgst2, 103023854, 103025109, 103025412, 103032768, mgst1.1, gsta.1, 103036743, gstt1a, 103042111, 103042430, mgst3b, gstr, gstt2; glutathione S-transferase kappa 1: gstk1; glutathione S-transferase P: 103038276.
  1,1-Dichloroethylene epoxide => 2-(S-Glutathionyl)acetyl chloride. 1,1-Dichloroethylene epoxide + Glutathione <=> 2-(S-Glutathionyl)acetyl chloride + Hydrochloric acid (R07092, EC 2.5.1.18). Catalysed by glutathione S-transferase: mgst2, 103023854, 103025109, 103025412, 103032768, mgst1.1, gsta.1, 103036743, gstt1a, 103042111, 103042430, mgst3b, gstr, gstt2; glutathione S-transferase kappa 1: gstk1; glutathione S-transferase P: 103038276.
  2-(S-Glutathionyl)acetyl chloride => 2-(S-Glutathionyl)acetyl glutathione. 2-(S-Glutathionyl)acetyl chloride + Glutathione <=> 2-(S-Glutathionyl)acetyl glutathione + Hydrochloric acid (R07094, EC 2.5.1.18). Catalysed by glutathione S-transferase: mgst2, 103023854, 103025109, 103025412, 103032768, mgst1.1, gsta.1, 103036743, gstt1a, 103042111, 103042430, mgst3b, gstr, gstt2; glutathione S-transferase kappa 1: gstk1; glutathione S-transferase P: 103038276.
  Chloroacetyl chloride => S-(2-Chloroacetyl)glutathione. Chloroacetyl chloride + Glutathione <=> S-(2-Chloroacetyl)glutathione + Hydrochloric acid (R07093, EC 2.5.1.18). Catalysed by glutathione S-transferase: mgst2, 103023854, 103025109, 103025412, 103032768, mgst1.1, gsta.1, 103036743, gstt1a, 103042111, 103042430, mgst3b, gstr, gstt2; glutathione S-transferase kappa 1: gstk1; glutathione S-transferase P: 103038276.
  Chloral hydrate => Trichloroacetate. Chloral hydrate + NAD+ <=> Trichloroacetate + NADH + H+ (R07104, EC 1.2.1.5). Catalysed by aldehyde dehydrogenase (NAD(P)+): aldh3b1 (103038420).
  Chloral hydrate => Trichloroethanol. Chloral hydrate + NADH + H+ <=> Trichloroethanol + NAD+ + H2O (R07105, EC 1.1.1.1). Catalysed by S-(hydroxymethyl)glutathione dehydrogenase / alcohol dehydrogenase: 103044566.
  Trichloroethanol <=> Trichloroethanol glucuronide. Trichloroethanol + UDP-glucuronate <=> Trichloroethanol glucuronide + UDP (R07106, EC 2.4.1.17). Catalysed by glucuronosyltransferase: ugt5e1 (103022609), 103023155, 103026744, 103027829, ugt5d1 (103029275), 103037073, ugt5g1 (103038246), 103038480, 103038811, ugt5f1 (103042458), 103042764, 103043077, 103045960, ugt2a5 (107196805), 111188207, 125780384.
  Trichloroethene => S-(1,2-Dichlorovinyl)glutathione. Trichloroethene + Glutathione <=> S-(1,2-Dichlorovinyl)glutathione + Hydrochloric acid (R07100, EC 2.5.1.18). Catalysed by glutathione S-transferase: mgst2, 103023854, 103025109, 103025412, 103032768, mgst1.1, gsta.1, 103036743, gstt1a, 103042111, 103042430, mgst3b, gstr, gstt2; glutathione S-transferase kappa 1: gstk1; glutathione S-transferase P: 103038276.
  2-Bromoacetaldehyde => S-(Formylmethyl)glutathione. 2-Bromoacetaldehyde + Glutathione <=> S-(Formylmethyl)glutathione + Hydrobromic acid (R07116, EC 2.5.1.18). Catalysed by glutathione S-transferase: mgst2, 103023854, 103025109, 103025412, 103032768, mgst1.1, gsta.1, 103036743, gstt1a, 103042111, 103042430, mgst3b, gstr, gstt2; glutathione S-transferase kappa 1: gstk1; glutathione S-transferase P: 103038276.
  1,2-Dibromoethane => Glutathione episulfonium ion. 1,2-Dibromoethane + Glutathione + H+ <=> Glutathione episulfonium ion + 2 Hydrobromic acid (R07113, EC 2.5.1.18). Catalysed by glutathione S-transferase: mgst2, 103023854, 103025109, 103025412, 103032768, mgst1.1, gsta.1, 103036743, gstt1a, 103042111, 103042430, mgst3b, gstr, gstt2; glutathione S-transferase kappa 1: gstk1; glutathione S-transferase P: 103038276.
  Aflatoxin B1-exo-8,9-epoxide => Aflatoxin B1exo-8,9-epoxide-GSH. Aflatoxin B1-exo-8,9-epoxide + Glutathione <=> Aflatoxin B1exo-8,9-epoxide-GSH (R09409, EC 2.5.1.18). Catalysed by glutathione S-transferase: mgst2, 103023854, 103025109, 103025412, 103032768, mgst1.1, gsta.1, 103036743, gstt1a, 103042111, 103042430, mgst3b, gstr, gstt2; glutathione S-transferase kappa 1: gstk1; glutathione S-transferase P: 103038276.
  Aflatoxin B1-exo-8,9-epoxide => Aflatoxin B1 diol. Aflatoxin B1-exo-8,9-epoxide + H2O <=> Aflatoxin B1 diol (R09410, EC 3.3.2.9). Catalysed by microsomal epoxide hydrolase: ephx5, ephx1.
  7,12-Dimethylbenz[a]anthracene => 1a,11b-Dihydro-4,9-dimethylbenz[a]anthra[3,4-b]oxirene. 7,12-Dimethylbenz[a]anthracene + Oxygen + NADPH + H+ <=> 1a,11b-Dihydro-4,9-dimethylbenz[a]anthra[3,4-b]oxirene + H2O + NADP+ (R09416, EC 1.14.14.1). Catalysed by cytochrome P450 family 1 subfamily B1: cyp1b1.
  1a,11b-Dihydro-4,9-dimethylbenz[a]anthra[3,4-b]oxirene => trans-3,4-Dihydro-3,4-dihydroxy-7,12-dimethylbenz[a]anthracene. 1a,11b-Dihydro-4,9-dimethylbenz[a]anthra[3,4-b]oxirene + H2O <=> trans-3,4-Dihydro-3,4-dihydroxy-7,12-dimethylbenz[a]anthracene (R09417, EC 3.3.2.9). Catalysed by microsomal epoxide hydrolase: ephx5, ephx1.
  trans-3,4-Dihydro-3,4-dihydroxy-7,12-dimethylbenz[a]anthracene => (1aalpha,2beta,3alpha,11calpha)-1a,2,3,11c-Tetrahydro-6,11-dimethylbenzo[6,7]phenanthro[3,4-b]oxirene-2,3-diol. trans-3,4-Dihydro-3,4-dihydroxy-7,12-dimethylbenz[a]anthracene + Oxygen + NADPH + H+ <=> (1aalpha,2beta,3alpha,11calpha)-1a,2,3,11c-Tetrahydro-6,11-dimethylbenzo[6,7]phenanthro[3,4-b]oxirene-2,3-diol + H2O + NADP+ (R09418, EC 1.14.14.1). Catalysed by cytochrome P450 family 1 subfamily B1: cyp1b1.
  4-(N-Nitrosomethylamino)-1-(3-pyridyl)-1-butanone => 4-(Methylnitrosamino)-1-(3-pyridyl)-1-butanol. 4-(N-Nitrosomethylamino)-1-(3-pyridyl)-1-butanone + NADPH + H+ <=> 4-(Methylnitrosamino)-1-(3-pyridyl)-1-butanol + NADP+ (R09420, EC 1.1.1.146, 1.1.1.184). Catalysed by carbonyl reductase 1: cbr1 (103025086), 103044035; corticosteroid 11-beta-dehydrogenase isozyme 1: hsd11b1la (103039071).
  Links 4-(Methylnitrosamino)-1-(3-pyridyl)-1-butanol and 4-(Methylnitrosamino)-1-(3-pyridyl)-1-butanol glucuronide. 4-(Methylnitrosamino)-1-(3-pyridyl)-1-butanol + UDP-glucuronate <=> 4-(Methylnitrosamino)-1-(3-pyridyl)-1-butanol glucuronide + UDP (R09426, EC 2.4.1.17). Catalysed by glucuronosyltransferase: ugt5e1, 103023155, 103026744, 103027829, ugt5d1, 103037073, ugt5g1, 103038480, 103038811, ugt5f1, 103042764, 103043077, 103045960, ugt2a5, 111188207, 125780384.
  Links 4-(Methylnitrosamino)-1-(3-pyridyl)-1-butanol and NNAL-N-glucuronide. 4-(Methylnitrosamino)-1-(3-pyridyl)-1-butanol + UDP-glucuronate <=> NNAL-N-glucuronide + UDP (R09427, EC 2.4.1.17). Catalysed by glucuronosyltransferase: ugt5e1, 103023155, 103026744, 103027829, ugt5d1, 103037073, ugt5g1, 103038480, 103038811, ugt5f1, 103042764, 103043077, 103045960, ugt2a5, 111188207, 125780384.
  7,12-Dimethylbenz[a]anthracene => 7,12-Dimethylbenz[a]anthracene 5,6-oxide. 7,12-Dimethylbenz[a]anthracene + Oxygen + NADPH + H+ <=> 7,12-Dimethylbenz[a]anthracene 5,6-oxide + H2O + NADP+ (R09442, EC 1.14.14.1). Catalysed by cytochrome P450 family 1 subfamily B1: cyp1b1.
  7,12-Dimethylbenz[a]anthracene 5,6-oxide => trans-5,6-Dihydro-5,6-dihydroxy-7,12-dimethylbenz[a]anthracene. 7,12-Dimethylbenz[a]anthracene 5,6-oxide + H2O <=> trans-5,6-Dihydro-5,6-dihydroxy-7,12-dimethylbenz[a]anthracene (R09443, EC 3.3.2.9). Catalysed by microsomal epoxide hydrolase: ephx5, ephx1.
